Siroheme biosynthesis in Dechloromonas denitrificans

Class: Porphyrin-containing compound metabolism. Proteins placed by automatic annotation (unreviewed entries).

Other members. Genes: AT959_13805 (A0A133XI74)
